# Protein biosynthesis > translation initiation > mRNA loading > eIF-iso4F unwinding complex > component eIF-iso4G

Organism: Ceratophyllum demersum
Source: MapMan bin assignment (PLAZA 5.0)

Genes assigned to this bin (2):
- CDE02G2014
- CDE05G2103

Identifier: 17.4.2.4.2
Parent bin: Protein biosynthesis > translation initiation > mRNA loading > eIF-iso4F unwinding complex
